A KEGG organism pathway
Organism: Pusillimonas sp. T7-7 (Prokaryotes > Bacteria > Betaproteobacteria > Pusillimonas)
Derived from the reference map by orthology, which does not show that the pathway is active here.
Only part of this genome's gene assignments is listed here.

Reaction sequence 1 (genes listed for only part of it):
(1) D-Glyceraldehyde 3-phosphate + Pyruvate <=> 1-Deoxy-D-xylulose 5-phosphate. Pyruvate + D-Glyceraldehyde 3-phosphate <=> 1-Deoxy-D-xylulose 5-phosphate + CO2 (R05636, EC 2.2.1.7). Catalysed by 1-deoxy-D-xylulose-5-phosphate synthase: PT7_0463.
(2) 1-Deoxy-D-xylulose 5-phosphate => 2-C-Methyl-D-erythritol 4-phosphate. 2-C-Methyl-D-erythritol 4-phosphate + NADP+ <=> 1-Deoxy-D-xylulose 5-phosphate + NADPH + H+ (R05688, EC 1.1.1.267). Catalysed by 1-deoxy-D-xylulose-5-phosphate reductoisomerase: PT7_1032.
(3) 2-C-Methyl-D-erythritol 4-phosphate => 4-(Cytidine 5'-diphospho)-2-C-methyl-D-erythritol. 2-C-Methyl-D-erythritol 4-phosphate + CTP <=> 4-(Cytidine 5'-diphospho)-2-C-methyl-D-erythritol + Diphosphate (R05633, EC 2.7.7.60). Catalysed by 2-C-methyl-D-erythritol 4-phosphate cytidylyltransferase: PT7_1747.
(4) 4-(Cytidine 5'-diphospho)-2-C-methyl-D-erythritol => 2-Phospho-4-(cytidine 5'-diphospho)-2-C-methyl-D-erythritol. 4-(Cytidine 5'-diphospho)-2-C-methyl-D-erythritol + ATP <=> 2-Phospho-4-(cytidine 5'-diphospho)-2-C-methyl-D-erythritol + ADP (R05634, EC 2.7.1.148). Catalysed by 4-diphosphocytidyl-2-C-methyl-D-erythritol kinase: PT7_2123.
(5) 2-Phospho-4-(cytidine 5'-diphospho)-2-C-methyl-D-erythritol => 2-C-Methyl-D-erythritol 2,4-cyclodiphosphate. 2-Phospho-4-(cytidine 5'-diphospho)-2-C-methyl-D-erythritol <=> 2-C-Methyl-D-erythritol 2,4-cyclodiphosphate + CMP (R05637, EC 4.6.1.12). Catalysed by 2-C-methyl-D-erythritol 2,4-cyclodiphosphate synthase: PT7_1746.
(6) 2-C-Methyl-D-erythritol 2,4-cyclodiphosphate => 1-Hydroxy-2-methyl-2-butenyl 4-diphosphate. 2-C-Methyl-D-erythritol 2,4-cyclodiphosphate + 2 Reduced ferredoxin <=> 1-Hydroxy-2-methyl-2-butenyl 4-diphosphate + H2O + 2 Oxidized ferredoxin (R08689, EC 1.17.7.1). Catalysed by (E)-4-hydroxy-3-methylbut-2-enyl-diphosphate synthase: PT7_1401. Alternatively: 1-Hydroxy-2-methyl-2-butenyl 4-diphosphate + H2O + Oxidized flavodoxin <=> 2-C-Methyl-D-erythritol 2,4-cyclodiphosphate + Reduced flavodoxin (R10859, EC 1.17.7.3). Catalysed by (E)-4-hydroxy-3-methylbut-2-enyl-diphosphate synthase: PT7_1401.
(7) 1-Hydroxy-2-methyl-2-butenyl 4-diphosphate => Isopentenyl diphosphate. 1-Hydroxy-2-methyl-2-butenyl 4-diphosphate + 2 Reduced ferredoxin + 2 H+ <=> Isopentenyl diphosphate + 2 Oxidized ferredoxin + H2O (R05884, EC 1.17.7.4). Catalysed by 4-hydroxy-3-methylbut-2-en-1-yl diphosphate reductase: PT7_1626.
(8) Isopentenyl diphosphate <=> Dimethylallyl diphosphate. Reaction R01123.

Reaction sequence 2 (genes listed for only part of it):
(1) Dimethylallyl diphosphate + Isopentenyl diphosphate => Geranyl diphosphate. Dimethylallyl diphosphate + Isopentenyl diphosphate <=> Diphosphate + Geranyl diphosphate (R01658, EC 2.5.1.1). Catalysed by farnesyl diphosphate synthase: PT7_0462.
(2) Geranyl diphosphate + Isopentenyl diphosphate => trans,trans-Farnesyl diphosphate. Geranyl diphosphate + Isopentenyl diphosphate <=> Diphosphate + trans,trans-Farnesyl diphosphate (R02003, EC 2.5.1.10). Catalysed by farnesyl diphosphate synthase: PT7_0462.
(3) trans,trans-Farnesyl diphosphate + Isopentenyl diphosphate => Geranylgeranyl diphosphate. Reaction R02061.

Further reactions:
* Acetyl-CoA <=> Acetoacetyl-CoA. 2 Acetyl-CoA <=> CoA + Acetoacetyl-CoA (R00238, EC 2.3.1.9). Catalysed by acetyl-CoA C-acetyltransferase: PT7_0495, PT7_0998, PT7_2883, PT7_3027.
* (S)-3-Hydroxy-3-methylglutaryl-CoA <=> (R)-Mevalonate. (R)-Mevalonate + CoA + 2 NAD+ <=> (S)-3-Hydroxy-3-methylglutaryl-CoA + 2 NADH + 2 H+ (R02081, EC 1.1.1.88). Catalysed by hydroxymethylglutaryl-CoA reductase: PT7_1301.
* trans-Anhydromevalonate 5-phosphate => Isopentenyl phosphate. trans-Anhydromevalonate 5-phosphate <=> Isopentenyl phosphate + CO2 (R12895, EC 4.1.1.126). Catalysed by flavin prenyltransferase: PT7_2448.
* 1-Hydroxy-2-methyl-2-butenyl 4-diphosphate => Dimethylallyl diphosphate. Dimethylallyl diphosphate + 2 Oxidized ferredoxin + H2O <=> 1-Hydroxy-2-methyl-2-butenyl 4-diphosphate + 2 Reduced ferredoxin + 2 H+ (R08210, EC 1.17.7.4). Catalysed by 4-hydroxy-3-methylbut-2-en-1-yl diphosphate reductase: PT7_1626.
* trans,trans-Farnesyl diphosphate => di-trans,poly-cis-Undecaprenyl diphosphate. trans,trans-Farnesyl diphosphate + 8 Isopentenyl diphosphate <=> di-trans,poly-cis-Undecaprenyl diphosphate + 8 Diphosphate (R06447, EC 2.5.1.31). Catalysed by undecaprenyl diphosphate synthase: PT7_1030.
* trans,trans-Farnesyl diphosphate => all-trans-Octaprenyl diphosphate. trans,trans-Farnesyl diphosphate + 5 Isopentenyl diphosphate <=> all-trans-Octaprenyl diphosphate + 5 Diphosphate (R09248, EC 2.5.1.90). Catalysed by octaprenyl-diphosphate synthase: PT7_3415.
* S-Farnesyl protein => Protein C-terminal S-farnesyl-L-cysteine. S-Farnesyl protein + H2O <=> Protein C-terminal S-farnesyl-L-cysteine + Peptide (R09845, EC 3.4.24.84). Catalysed by STE24 endopeptidase: PT7_1467.

The pathway described above: Terpenoid backbone biosynthesis - Pusillimonas sp. T7-7
KEGG pathway put00900
Class: Metabolism > Metabolism of terpenoids and polyketides
